2-deoxy-D-ribose 1-phosphate degradation in Aphanomyces stellatus

Class: Carbohydrate degradation. Proteins placed by automatic annotation (unreviewed entries).

Sub-pathway: D-glyceraldehyde 3-phosphate and acetaldehyde from 2-deoxy-alpha-D-ribose 1-phosphate
Step 2 of 2: deoxyribose-phosphate aldolase (EC 4.1.2.4). Genes: Aste57867_8370 (ASTE57867_8370, A0A485KK90), Aste57867_10637 (ASTE57867_10637, A0A485KQW3), Aste57867_10638 (ASTE57867_10638, A0A485KQZ3)
  2-deoxy-D-ribose 5-phosphate = D-glyceraldehyde 3-phosphate + acetaldehyde [RHEA:12821]
